EMBL GEMs Alicyclobacillus hesperidum DSM 12489: Pentose phosphate pathway
Organism: Alicyclobacillus hesperidum DSM 12489
10 reactions and 10 genes.
The model file names no subsystems; reactions are grouped by the subsystem or pathway that their identifiers have in BiGG, VMH, KEGG or MetaCyc, so a group may be only a fragment of its pathway.

1. 2-dehydro-3-deoxy-phosphogluconate aldolase, EC 4.1.2.55
   2-Dehydro-3-deoxy-D-gluconate 6-phosphate -> Glyceraldehyde 3-phosphate + Pyruvate  (cytosol)
   Genes: WP_074693205.1

2. Transaldolase, EC 2.2.1.2
   Glyceraldehyde 3-phosphate + Sedoheptulose 7-phosphate <-> D-Erythrose 4-phosphate + D-Fructose 6-phosphate  (cytosol)
   Genes: WP_006445926.1

3. Transketolase, EC 2.2.1.1
   D-Erythrose 4-phosphate + D-Xylulose 5-phosphate <-> D-Fructose 6-phosphate + Glyceraldehyde 3-phosphate  (cytosol)
   Genes: WP_074691851.1

4. Transketolase, EC 2.2.1.1
   Alpha-D-Ribose 5-phosphate + D-Xylulose 5-phosphate <-> Glyceraldehyde 3-phosphate + Sedoheptulose 7-phosphate  (cytosol)
   Genes: WP_074691851.1

5. Glucose 6-phosphate dehydrogenase, EC 1.1.1.49
   D-Glucose 6-phosphate + NADP+ <-> 6-phospho-D-glucono-1,5-lactone + H+ + NADPH  (cytosol)
   Genes: WP_040290345.1

6. 6-phosphogluconolactonase, EC 3.1.1.31
   6-phospho-D-glucono-1,5-lactone + H2O -> 6-Phospho-D-gluconate + H+  (cytosol)
   Genes: WP_074693447.1

7. Phosphogluconate dehydrogenase, EC 1.1.1.44
   6-Phospho-D-gluconate + NADP+ -> CO2 + NADPH + D-Ribulose 5-phosphate  (cytosol)
   Genes: WP_006445957.1 or WP_074692823.1

8. Ribulose 5-phosphate 3-epimerase, EC 5.1.3.1
   D-Ribulose 5-phosphate <-> D-Xylulose 5-phosphate  (cytosol)
   Genes: WP_074693177.1

9. Ribose-5-phosphate isomerase, EC 5.3.1.6
   Alpha-D-Ribose 5-phosphate <-> D-Ribulose 5-phosphate  (cytosol)
   Genes: WP_006446747.1

10. Glucose 6 phosphate isomerase, EC 5.3.1.9
   D-Glucose 6-phosphate <-> Beta D glucose 6 phosphate  (cytosol)
   Genes: WP_074692751.1

Genes: WP_074693205.1, WP_040290345.1, WP_074692751.1, WP_006445957.1, WP_074692823.1, WP_074693447.1, WP_074693177.1, WP_006446747.1, WP_006445926.1, WP_074691851.1